Hydrogen sulfide biosynthesis in Teredinibacter turnerae T7901

Class: Sulfur metabolism. Proteins placed by automatic annotation (unreviewed entries).

Sub-pathway: sulfite from sulfate
Step 1 of 3: sulfate adenylyltransferase (EC 2.7.7.4). Genes: cysD_2 (TERTU_4320, C5BID8), cysD_1 (TERTU_1385, C5BSJ4)
  sulfate + ATP + H(+) = adenosine 5'-phosphosulfate + diphosphate [RHEA:18133]
Step 1 of 3: sulfate adenylyltransferase (EC 2.7.7.4); adenylyl-sulfate kinase (EC 2.7.1.25). Genes: cysN_2 (TERTU_4319, C5BID7)
  sulfate + ATP + H(+) = adenosine 5'-phosphosulfate + diphosphate [RHEA:18133]
  adenosine 5'-phosphosulfate + ATP = 3'-phosphoadenylyl sulfate + ADP + H(+) [RHEA:24152]
